LOC105160253 targets
Sesamum indicum, PlantRegMap

Product: transcription factor TGA2.2
Method: promoter motif matches that lie in conserved elements or pass the FunTFBS conservation filter

Targets with a functional binding site (FunTFBS) (5):
LOC105166037 LOC105167193 LOC105173368 LOC105178790 LOC105179775

Targets with a motif in a conserved element (15):
LOC105163280, LOC105179414, LOC105162175, LOC105155242, LOC105161561, LOC105168112, LOC105156642, LOC105161946, LOC105161438, LOC105166636, LOC105168480, LOC105158482, LOC105174588, LOC105176533, LOC105180251
